D-ribose degradation in Roseovarius tolerans

Class: Carbohydrate metabolism. Proteins placed by automatic annotation (unreviewed entries).

Sub-pathway: D-ribose 5-phosphate from beta-D-ribopyranose
Step 2 of 2: ribokinase (EC 2.7.1.15). Genes: rbsK (ROTO_29390, A0A0L6CRV9)
  D-ribose + ATP = D-ribose 5-phosphate + ADP + H(+) [RHEA:13697]
